AGORA2 Bacillus licheniformis 5NAP23: Valine, leucine, and isoleucine metabolism
Organism: Bacillus licheniformis 5NAP23
41 reactions and 35 genes.

1. (R)-2,3-Dihydroxy-3-methylpentanoate:NADP+ oxidoreductase, EC 1.1.1.86
   (R)-2,3-Dihydroxy-3-methylpentanoate + Nicotinamide adenine dinucleotide phosphate <-> (R)-3-Hydroxy-3-methyl-2-oxopentanoate + proton + Nicotinamide adenine dinucleotide phosphate - reduced  (cytosol)
   Genes: Bacillus_licheniformis_5NAP23__.RAST.CDS.2355

2. (S)-2-Aceto-2-hydroxybutanoate isomerase, EC 1.1.1.86, 5.4.99.3
   (S)-2-Aceto-2-hydroxybutanoate <-> (R)-3-Hydroxy-3-methyl-2-oxopentanoate  (cytosol)
   Genes: Bacillus_licheniformis_5NAP23__.RAST.CDS.2355

3. (S)-2-methylbutanoyl-CoA:enzyme N6-(dihydrolipoyl)lysine S-(2-methylbutanoyl)transferase, EC 2.3.1.168
   2-methylbutanoyl-CoA(4-) + dihydrolipoamide <-> S-(2-Methylbutanoyl)-dihydrolipoamide + Coenzyme A  (cytosol)
   Genes: Bacillus_licheniformis_5NAP23__.RAST.CDS.2766

4. 3-methylbutanoyl-CoA:enzyme N6-(dihydrolipoyl)lysine, EC 2.3.1.168
   dihydrolipoamide + Isovaleryl-CoA <-> S-(2-Methylbutanoyl)-dihydrolipoamide + Coenzyme A  (cytosol)
   Genes: Bacillus_licheniformis_5NAP23__.RAST.CDS.2766

5. LPAMMBT2, EC 1.2.4.4
   2-Methyl-1-hydroxybutyl-TPP + lipoamide <-> S-(2-Methylbutanoyl)-dihydrolipoamide + Thiamine diphosphate  (cytosol)
   Genes: Bacillus_licheniformis_5NAP23__.RAST.CDS.2764 and Bacillus_licheniformis_5NAP23__.RAST.CDS.2765

6. Branched-chain alpha-keto acid dehydrogenase, E1 component, beta subunit (EC 1.2.4.4)
   3-methyl-2-oxobutanoate + proton + Thiamine diphosphate -> 2-Methyl-1-hydroxypropyl-TPP + Carbon dioxide  (cytosol)
   Genes: Bacillus_licheniformis_5NAP23__.RAST.CDS.2765 and Bacillus_licheniformis_5NAP23__.RAST.CDS.2764

7. LPAMMPT, EC 1.2.4.4
   2-Methyl-1-hydroxypropyl-TPP + lipoamide <-> S-(2-Methylpropanoyl)-dihydrolipoamide + Thiamine diphosphate  (cytosol)
   Genes: Bacillus_licheniformis_5NAP23__.RAST.CDS.2765 and Bacillus_licheniformis_5NAP23__.RAST.CDS.2764

8. 2-methylpropanoyl-coa[c]:enzyme N6-(dihydrolipoyl)lysine, EC 2.3.1.168
   dihydrolipoamide + isobutyryl-CoA(4-) <-> S-(2-Methylpropanoyl)-dihydrolipoamide + Coenzyme A  (cytosol)
   Genes: Bacillus_licheniformis_5NAP23__.RAST.CDS.2766

9. 3 methyl 2 oxopentanoate decarboxylase, EC 1.2.4.4
   3-methyl-2-oxopentanoate + proton + Thiamine diphosphate -> 2-Methyl-1-hydroxybutyl-TPP + Carbon dioxide  (cytosol)
   Genes: Bacillus_licheniformis_5NAP23__.RAST.CDS.2764 and Bacillus_licheniformis_5NAP23__.RAST.CDS.2765

10. 4-methyl-2-oxopentanoate decarboxylase, EC 1.2.4.4
   4-methyl-2-oxopentanoate + proton + Thiamine diphosphate -> 3-Methyl-1-hydroxybutyl-TPP + Carbon dioxide  (cytosol)
   Genes: Bacillus_licheniformis_5NAP23__.RAST.CDS.2764 and Bacillus_licheniformis_5NAP23__.RAST.CDS.2765

11. LPAMMBT, EC 1.2.4.4
   3-Methyl-1-hydroxybutyl-TPP + lipoamide <-> S-(3-Methylbutanoyl)-dihydrolipoamide + Thiamine diphosphate  (cytosol)
   Genes: Bacillus_licheniformis_5NAP23__.RAST.CDS.2765 and Bacillus_licheniformis_5NAP23__.RAST.CDS.2764

12. (S)-2-Aceto-2-hydroxybutanoate pyruvate-lyase (carboxylating), EC 2.2.1.6
   2-Oxobutanoate + Hydroxy ethyl Thiamin diphosphate <-> (S)-2-Aceto-2-hydroxybutanoate + Thiamine diphosphate  (cytosol)
   Genes: Bacillus_licheniformis_5NAP23__.RAST.CDS.2354 and Bacillus_licheniformis_5NAP23__.RAST.CDS.2353

13. pyruvatethiamin diphosphate acetaldehydetransferase, EC 2.2.1.6
   proton + Pyruvate + Thiamine diphosphate -> Carbon dioxide + Hydroxy ethyl Thiamin diphosphate  (cytosol)
   Genes: (Bacillus_licheniformis_5NAP23__.RAST.CDS.2353 and Bacillus_licheniformis_5NAP23__.RAST.CDS.2354) or Bacillus_licheniformis_5NAP23__.RAST.CDS.283 or (Bacillus_licheniformis_5NAP23__.RAST.CDS.3732 and Bacillus_licheniformis_5NAP23__.RAST.CDS.3731)

14. 2-Acetolactate pyruvate-lyase (carboxylating), EC 2.2.1.6
   (S)-2-Acetolactate + Thiamine diphosphate <-> Hydroxy ethyl Thiamin diphosphate + Pyruvate  (cytosol)
   Genes: (Bacillus_licheniformis_5NAP23__.RAST.CDS.2354 and Bacillus_licheniformis_5NAP23__.RAST.CDS.2353) or Bacillus_licheniformis_5NAP23__.RAST.CDS.283

15. Valine-pyruvate aminotransferase, reversible, EC 2.6.1.66
   Pyruvate + L-valine <-> 3-methyl-2-oxobutanoate + L-alanine  (cytosol)
   Genes: Bacillus_licheniformis_5NAP23__.RAST.CDS.683

16. 3-methyl-2-oxobutanoate synthase, EC 2.3.3.13, 4.1.3.12
   3-Carboxy-3-hydroxy-4-methylpentanoate + Coenzyme A + proton <-> 3-methyl-2-oxobutanoate + Acetyl-CoA + Water  (cytosol)
   Genes: Bacillus_licheniformis_5NAP23__.RAST.CDS.2356

17. Valine dehydrogenase (NAD+), EC 1.4.1.23
   Water + Nicotinamide adenine dinucleotide + L-valine <-> 3-methyl-2-oxobutanoate + proton + Nicotinamide adenine dinucleotide - reduced + Ammonium  (cytosol)
   Genes: Bacillus_licheniformis_5NAP23__.RAST.CDS.2761

18. Valine Transaminase, EC 2.6.1.42, 2.6.1.6
   2-Oxoglutarate + L-valine <-> 3-methyl-2-oxobutanoate + L-glutamate  (cytosol)
   Genes: Bacillus_licheniformis_5NAP23__.RAST.CDS.2351 or Bacillus_licheniformis_5NAP23__.RAST.CDS.531

19. Isoleucine Transaminase, EC 2.6.1.42
   2-Oxoglutarate + L-isoleucine <-> 3-methyl-2-oxopentanoate + L-glutamate  (cytosol)
   Genes: Bacillus_licheniformis_5NAP23__.RAST.CDS.2351 or Bacillus_licheniformis_5NAP23__.RAST.CDS.531

20. Leucine Transaminase, EC 2.6.1.42, 2.6.1.6, 2.6.1.67
   2-Oxoglutarate + L-leucine <-> 4-methyl-2-oxopentanoate + L-glutamate  (cytosol)
   Genes: Bacillus_licheniformis_5NAP23__.RAST.CDS.531 or Bacillus_licheniformis_5NAP23__.RAST.CDS.2351

21. Lipoamide synthase, EC 1.2.4.1
   S-Acetyldihydrolipoamide + Thiamine diphosphate -> Hydroxy ethyl Thiamin diphosphate + lipoamide  (cytosol)
   Genes: Bacillus_licheniformis_5NAP23__.RAST.CDS.3731 and Bacillus_licheniformis_5NAP23__.RAST.CDS.3732

22. 3-hydroxyisobutyryl-CoA hydrolase, EC 3.1.2.4
   (S)-3-Hydroxyisobutyryl-CoA + Water -> 3-hydroxy-2-methylpropanoate + Coenzyme A + proton  (cytosol)
   Genes: Bacillus_licheniformis_5NAP23__.RAST.CDS.3285 or Bacillus_licheniformis_5NAP23__.RAST.CDS.3286

23. 3 hydroxyisobutyrate dehydrogenase, EC 1.1.1.31
   3-hydroxy-2-methylpropanoate + Nicotinamide adenine dinucleotide -> 2-methyl-3-oxopropanoate + proton + Nicotinamide adenine dinucleotide - reduced  (cytosol)
   Genes: Bacillus_licheniformis_5NAP23__.RAST.CDS.3283 or Bacillus_licheniformis_5NAP23__.RAST.CDS.1472

24. methylmalonate-semialdehyde dehydrogenase, EC 1.2.1.27
   2-methyl-3-oxopropanoate + Coenzyme A + Nicotinamide adenine dinucleotide -> Carbon dioxide + Nicotinamide adenine dinucleotide - reduced + Propanoyl-CoA  (cytosol)
   Genes: Bacillus_licheniformis_5NAP23__.RAST.CDS.697 or Bacillus_licheniformis_5NAP23__.RAST.CDS.3284

25. (S)-2-methylbutanoyl-CoA:oxygen 2,3-oxidoreductase, EC 1.3.8.1
   2 2-methylbutanoyl-CoA(4-) + O2 -> 2 2-methylcrotonoyl-CoA(4-) + 2 Water  (cytosol)
   Genes: Bacillus_licheniformis_5NAP23__.RAST.CDS.403 or Bacillus_licheniformis_5NAP23__.RAST.CDS.1474 or Bacillus_licheniformis_5NAP23__.RAST.CDS.3282 or Bacillus_licheniformis_5NAP23__.RAST.CDS.402 or Bacillus_licheniformis_5NAP23__.RAST.CDS.974

26. 3-Methylbutanoyl-CoA:(acceptor) 2,3-oxidoreductase, EC 1.3.8.4
   Flavin adenine dinucleotide oxidized + Isovaleryl-CoA <-> 3-methylbut-2-enoyl-CoA(4-) + Flavin adenine dinucleotide reduced  (cytosol)
   Genes: Bacillus_licheniformis_5NAP23__.RAST.CDS.3239

27. Methylcrotonyl-CoA carboxylase, EC 6.4.1.4
   3-methylbut-2-enoyl-CoA(4-) + ATP + Bicarbonate <-> trans-3-methylglutaconyl-CoA(5-) + ADP + proton + hydrogenphosphate  (cytosol)
   Genes: Bacillus_licheniformis_5NAP23__.RAST.CDS.3241 and Bacillus_licheniformis_5NAP23__.RAST.CDS.3245

28. (S)-3-Hydroxy-3-methylglutaryl-CoA hydro-lyase, EC 4.2.1.18
   Hydroxymethylglutaryl-CoA <-> trans-3-methylglutaconyl-CoA(5-) + Water  (cytosol)
   Genes: Bacillus_licheniformis_5NAP23__.RAST.CDS.3244

29. acyl-CoA dehydrogenase (Isobutiryl-CoA), EC 1.3.8.1
   2 isobutyryl-CoA(4-) + O2 -> 2 2-Methylprop-2-enoyl-CoA + 2 Water  (cytosol)
   Genes: Bacillus_licheniformis_5NAP23__.RAST.CDS.402 or Bacillus_licheniformis_5NAP23__.RAST.CDS.974 or Bacillus_licheniformis_5NAP23__.RAST.CDS.3282 or Bacillus_licheniformis_5NAP23__.RAST.CDS.1474 or Bacillus_licheniformis_5NAP23__.RAST.CDS.403

30. dihydroxy-acid dehydratase (2,3-dihydroxy-3-methylbutanoate), EC 4.2.1.9
   (R)-2,3-Dihydroxy-3-methylbutanoate -> 3-methyl-2-oxobutanoate + Water  (cytosol)
   Genes: Bacillus_licheniformis_5NAP23__.RAST.CDS.3033

31. Dihydroxy-acid dehydratase (2,3-dihydroxy-3-methylpentanoate), EC 4.2.1.9
   (R)-2,3-Dihydroxy-3-methylpentanoate -> 3-methyl-2-oxopentanoate + Water  (cytosol)
   Genes: Bacillus_licheniformis_5NAP23__.RAST.CDS.3033

32. 3-isopropylmalate dehydrogenase (EC 1.1.1.85)
   3-Carboxy-2-hydroxy-4-methylpentanoate + Nicotinamide adenine dinucleotide <-> 3-Carboxy-4-methyl-2-oxopentanoate + proton + Nicotinamide adenine dinucleotide - reduced  (cytosol)
   Genes: Bacillus_licheniformis_5NAP23__.RAST.CDS.2357

33. 3-isopropylmalate dehydratase, EC 4.2.1.33
   3-Carboxy-2-hydroxy-4-methylpentanoate <-> 2-Isopropylmaleate + Water  (cytosol)
   Genes: Bacillus_licheniformis_5NAP23__.RAST.CDS.2359 or Bacillus_licheniformis_5NAP23__.RAST.CDS.2358 or (Bacillus_licheniformis_5NAP23__.RAST.CDS.2358 and Bacillus_licheniformis_5NAP23__.RAST.CDS.2359)

34. 2-isopropylmalate hydratase, EC 4.2.1.33
   2-Isopropylmaleate + Water <-> 3-Carboxy-3-hydroxy-4-methylpentanoate  (cytosol)
   Genes: Bacillus_licheniformis_5NAP23__.RAST.CDS.2359 or Bacillus_licheniformis_5NAP23__.RAST.CDS.2358 or (Bacillus_licheniformis_5NAP23__.RAST.CDS.2358 and Bacillus_licheniformis_5NAP23__.RAST.CDS.2359)

35. ketol-acid reductoisomerase (2,3-dihydroxy-3-methylbutanoate), EC 1.1.1.86
   (R)-2,3-Dihydroxy-3-methylbutanoate + Nicotinamide adenine dinucleotide phosphate <-> (S)-2-Acetolactate + proton + Nicotinamide adenine dinucleotide phosphate - reduced  (cytosol)
   Genes: Bacillus_licheniformis_5NAP23__.RAST.CDS.2355

36. (S)-2-Acetolactate isomerase, EC 5.4.99.3, 1.1.1.86
   (S)-2-Acetolactate <-> 2-Oxo-3-hydroxyisovalerate  (cytosol)
   Genes: Bacillus_licheniformis_5NAP23__.RAST.CDS.2355

37. ketol-acid reductoisomerase (2,3-dihydroxy-3-methylbutanoate), EC 1.1.1.86
   (R)-2,3-Dihydroxy-3-methylbutanoate + Nicotinamide adenine dinucleotide phosphate <-> 2-Oxo-3-hydroxyisovalerate + proton + Nicotinamide adenine dinucleotide phosphate - reduced  (cytosol)
   Genes: Bacillus_licheniformis_5NAP23__.RAST.CDS.2355

38. L-leucine:NAD+ oxidoreductase(deaminating) irreversible
   Water + L-leucine + Nicotinamide adenine dinucleotide -> 4-methyl-2-oxopentanoate + proton + Nicotinamide adenine dinucleotide - reduced + Ammonium  (cytosol)
   Genes: Bacillus_licheniformis_5NAP23__.RAST.CDS.2761

39. ile-L[c]:nad[c]+ oxidoreductase(deaminating) irreversible
   Water + L-isoleucine + Nicotinamide adenine dinucleotide -> 3-methyl-2-oxopentanoate + proton + Nicotinamide adenine dinucleotide - reduced + Ammonium  (cytosol)
   Genes: Bacillus_licheniformis_5NAP23__.RAST.CDS.2761

40. 2-Methylacetyl-CoA thiolase, EC 2.3.1.16
   2-methylacetoacetyl-CoA(4-) + Coenzyme A -> Acetyl-CoA + Propanoyl-CoA  (cytosol)
   Genes: Bacillus_licheniformis_5NAP23__.RAST.CDS.405 or Bacillus_licheniformis_5NAP23__.RAST.CDS.1473

41. methylmalonate-semialdehyde dehydrogenase (malonic semialdehyde), EC 1.2.1.27
   Coenzyme A + 3-oxopropanoate + Nicotinamide adenine dinucleotide -> Acetyl-CoA + Carbon dioxide + Nicotinamide adenine dinucleotide - reduced  (cytosol)
   Genes: Bacillus_licheniformis_5NAP23__.RAST.CDS.697 or Bacillus_licheniformis_5NAP23__.RAST.CDS.3284

Genes: Bacillus_licheniformis_5NAP23__.RAST.CDS.2355, Bacillus_licheniformis_5NAP23__.RAST.CDS.2766, Bacillus_licheniformis_5NAP23__.RAST.CDS.3285, Bacillus_licheniformis_5NAP23__.RAST.CDS.3286, Bacillus_licheniformis_5NAP23__.RAST.CDS.2765, Bacillus_licheniformis_5NAP23__.RAST.CDS.2764, Bacillus_licheniformis_5NAP23__.RAST.CDS.2356, Bacillus_licheniformis_5NAP23__.RAST.CDS.2354, Bacillus_licheniformis_5NAP23__.RAST.CDS.2353, Bacillus_licheniformis_5NAP23__.RAST.CDS.283, Bacillus_licheniformis_5NAP23__.RAST.CDS.3732, Bacillus_licheniformis_5NAP23__.RAST.CDS.3731, Bacillus_licheniformis_5NAP23__.RAST.CDS.403, Bacillus_licheniformis_5NAP23__.RAST.CDS.1474, Bacillus_licheniformis_5NAP23__.RAST.CDS.3282, Bacillus_licheniformis_5NAP23__.RAST.CDS.402, Bacillus_licheniformis_5NAP23__.RAST.CDS.974, Bacillus_licheniformis_5NAP23__.RAST.CDS.3239, Bacillus_licheniformis_5NAP23__.RAST.CDS.3033, Bacillus_licheniformis_5NAP23__.RAST.CDS.3283, Bacillus_licheniformis_5NAP23__.RAST.CDS.1472, Bacillus_licheniformis_5NAP23__.RAST.CDS.2351, Bacillus_licheniformis_5NAP23__.RAST.CDS.531, Bacillus_licheniformis_5NAP23__.RAST.CDS.2357, Bacillus_licheniformis_5NAP23__.RAST.CDS.2359, Bacillus_licheniformis_5NAP23__.RAST.CDS.2358, Bacillus_licheniformis_5NAP23__.RAST.CDS.2761, Bacillus_licheniformis_5NAP23__.RAST.CDS.405, Bacillus_licheniformis_5NAP23__.RAST.CDS.1473, Bacillus_licheniformis_5NAP23__.RAST.CDS.3241, Bacillus_licheniformis_5NAP23__.RAST.CDS.3245, Bacillus_licheniformis_5NAP23__.RAST.CDS.3244, Bacillus_licheniformis_5NAP23__.RAST.CDS.697, Bacillus_licheniformis_5NAP23__.RAST.CDS.3284, Bacillus_licheniformis_5NAP23__.RAST.CDS.683